Organism: Mixta theicola. Proteins placed by automatic annotation (unreviewed entries).

Sub-pathway: phosphatidylglycerol from CDP-diacylglycerol
Step 1 of 2: CDP-diacylglycerol--glycerol-3-phosphate 1-phosphatidyltransferase (EC 2.7.8.5). Genes: pgsA (COO59_01105, A0A2K1QEI5)
  a CDP-1,2-diacyl-sn-glycerol + sn-glycerol 3-phosphate = a 1,2-diacyl-sn-glycero-3-phospho-(1'-sn-glycero-3'-phosphate) + CMP + H(+) [RHEA:12593]
Step 2 of 2: phosphatidylglycerophosphatase (EC 3.1.3.27). Genes: COO59_05695 (A0A2K1QC60)
  a 1,2-diacyl-sn-glycero-3-phospho-(1'-sn-glycero-3'-phosphate) + H2O = a 1,2-diacyl-sn-glycero-3-phospho-(1'-sn-glycerol) + phosphate [RHEA:33751]

Pathway: phosphatidylglycerol biosynthesis (phospholipid metabolism) in Mixta theicola.
